Organism: Pseudomonas moraviensis. Proteins placed by automatic annotation (unreviewed entries).

Sub-pathway: L-glutamate from L-proline
Step 2 of 2: L-glutamate gamma-semialdehyde dehydrogenase (EC 1.2.1.88); proline dehydrogenase (EC 1.5.5.2). Genes: putA (CKQ80_11445, A0A2A2PKI4)
  L-glutamate 5-semialdehyde + NAD(+) + H2O = L-glutamate + NADH + 2 H(+) [RHEA:30235]
  L-proline + a quinone = (S)-1-pyrroline-5-carboxylate + a quinol + H(+) [RHEA:23784]

Pathway: L-proline degradation into L-glutamate (amino-acid degradation) in Pseudomonas moraviensis.
